A KEGG organism pathway
Organism: Taylorella equigenitalis 14/56 (Prokaryotes > Bacteria > Betaproteobacteria > Taylorella)
Derived from the reference map by orthology, which does not show that the pathway is active here.

Reaction sequence 1 (genes listed for only part of it):
1. Sulfur-carrier protein => Adenylyl-[sulfur-carrier protein]. Reaction R07459. No gene is listed for this step.
2. Adenylyl-[sulfur-carrier protein] => Thiocarboxy-[sulfur-carrier protein]. Reaction R07461. No gene is listed for this step.
3. New starting compound: Glycine => Iminoglycine. Glycine + Oxygen <=> Iminoglycine + Hydrogen peroxide (R07463, EC 1.4.3.19). Catalysed by glycine oxidase: KUK_1329.
4. 1-Deoxy-D-xylulose 5-phosphate + Iminoglycine + Thiocarboxy-[sulfur-carrier protein] => 2-[(2R,5Z)-2-Carboxy-4-methylthiazol-5(2H)-ylidene]ethyl phosphate. 1-Deoxy-D-xylulose 5-phosphate + Iminoglycine + Thiocarboxy-[sulfur-carrier protein] <=> 2-[(2R,5Z)-2-Carboxy-4-methylthiazol-5(2H)-ylidene]ethyl phosphate + Sulfur-carrier protein + 2 H2O (R10247, EC 2.8.1.10). Catalysed by thiazole synthase: KUK_1327.
5. 2-[(2R,5Z)-2-Carboxy-4-methylthiazol-5(2H)-ylidene]ethyl phosphate => 2-(2-Carboxy-4-methylthiazol-5-yl)ethyl phosphate. Reaction R09977. No gene is listed for this step.
6. New starting compound: Aminoimidazole ribotide => 4-Amino-2-methyl-5-(phosphooxymethyl)pyrimidine. Aminoimidazole ribotide + S-Adenosyl-L-methionine <=> 4-Amino-2-methyl-5-(phosphooxymethyl)pyrimidine + 5'-Deoxyadenosine + L-Methionine + Formate + CO (R03472, EC 4.1.99.17). Catalysed by phosphomethylpyrimidine synthase: thiC (KUK_0490).
7. 4-Amino-2-methyl-5-(phosphooxymethyl)pyrimidine => 4-Amino-5-hydroxymethyl-2-methylpyrimidine diphosphate. ATP + 4-Amino-2-methyl-5-(phosphooxymethyl)pyrimidine <=> ADP + 4-Amino-5-hydroxymethyl-2-methylpyrimidine diphosphate (R04509, EC 2.7.4.7). Catalysed by hydroxymethylpyrimidine/phosphomethylpyrimidine kinase: KUK_1229.
8. 4-Amino-5-hydroxymethyl-2-methylpyrimidine diphosphate + 2-(2-Carboxy-4-methylthiazol-5-yl)ethyl phosphate => Thiamin monophosphate. 4-Amino-5-hydroxymethyl-2-methylpyrimidine diphosphate + 2-(2-Carboxy-4-methylthiazol-5-yl)ethyl phosphate <=> Thiamin monophosphate + Diphosphate + CO2 (R10712, EC 2.5.1.3). Catalysed by thiamine-phosphate pyrophosphorylase: thiE (KUK_0264).
9. Thiamin monophosphate => Thiamin diphosphate. ATP + Thiamin monophosphate <=> ADP + Thiamin diphosphate (R00617, EC 2.7.4.16). Catalysed by thiamine-monophosphate kinase: thiL (KUK_1181).

Reaction sequence 2 (genes listed for only part of it):
1. 5-(2-Hydroxyethyl)-4-methylthiazole => 4-Methyl-5-(2-phosphooxyethyl)thiazole. Reaction R04448. No gene is listed for this step.
2. New starting compound: 4-Amino-5-hydroxymethyl-2-methylpyrimidine => 4-Amino-2-methyl-5-(phosphooxymethyl)pyrimidine. ATP + 4-Amino-5-hydroxymethyl-2-methylpyrimidine <=> ADP + 4-Amino-2-methyl-5-(phosphooxymethyl)pyrimidine (R03471, EC 2.7.1.49). Catalysed by hydroxymethylpyrimidine/phosphomethylpyrimidine kinase: KUK_1229.
3. 4-Amino-2-methyl-5-(phosphooxymethyl)pyrimidine => 4-Amino-5-hydroxymethyl-2-methylpyrimidine diphosphate. Reaction R04509 (KUK_1229), as in step 7 of reaction sequence 1.
4. 4-Amino-5-hydroxymethyl-2-methylpyrimidine diphosphate + 4-Methyl-5-(2-phosphooxyethyl)thiazole => Thiamin monophosphate. 4-Amino-5-hydroxymethyl-2-methylpyrimidine diphosphate + 4-Methyl-5-(2-phosphooxyethyl)thiazole <=> Diphosphate + Thiamin monophosphate (R03223, EC 2.5.1.3). Catalysed by thiamine-phosphate pyrophosphorylase: thiE.

Further reactions:
Thiamin monophosphate => Thiamine. Thiamin monophosphate + H2O <=> Thiamine + Orthophosphate (R02135, EC 3.1.3.1, 3.1.3.100). Catalysed by alkaline phosphatase: KUK_0748; ribosome biogenesis GTPase / thiamine phosphate phosphatase: KUK_0399.
Thiamin diphosphate => Thiamin monophosphate. Thiamin diphosphate + H2O <=> Thiamin monophosphate + Orthophosphate (R00615, EC 3.6.1.-). Catalysed by ribosome biogenesis GTPase / thiamine phosphate phosphatase: KUK_0399.
Thiamin diphosphate => Thiamin triphosphate. Thiamin diphosphate + ADP <=> Thiamin triphosphate + AMP (R11319, EC 2.7.4.3). Catalysed by adenylate kinase: adk (KUK_0602).
D-Glyceraldehyde 3-phosphate + Pyruvate => 1-Deoxy-D-xylulose 5-phosphate. Pyruvate + D-Glyceraldehyde 3-phosphate <=> 1-Deoxy-D-xylulose 5-phosphate + CO2 (R05636, EC 2.2.1.7). Catalysed by 1-deoxy-D-xylulose-5-phosphate synthase: dxs (KUK_0229).
[Enzyme]-cysteine + L-Cysteine => [Enzyme]-S-sulfanylcysteine. [Enzyme]-cysteine + L-Cysteine <=> [Enzyme]-S-sulfanylcysteine + L-Alanine (R07460, EC 2.8.1.7). Catalysed by cysteine desulfurase: iscS (KUK_0505).

This pathway is Thiamine metabolism - Taylorella equigenitalis 14/56.
KEGG pathway teg00730
Class: Metabolism > Metabolism of cofactors and vitamins
